Lipid IV(A) biosynthesis in Algoriphagus sanaruensis

Class: Glycolipid biosynthesis. Proteins placed by automatic annotation (unreviewed entries).

Sub-pathway: lipid IV(A) from (3R)-3-hydroxytetradecanoyl-[acyl-carrier-protein] and UDP-N-acetyl-alpha-D-glucosamine
Step 2 of 6: UDP-3-O-acyl-N-acetylglucosamine deacetylase (EC 3.5.1.108); 3-hydroxyacyl-[acyl-carrier-protein] dehydratase (EC 4.2.1.59). Genes: fabZ (AO498_08125, A0A142EMM3)
  a UDP-3-O-[(3R)-3-hydroxyacyl]-N-acetyl-alpha-D-glucosamine + H2O = a UDP-3-O-[(3R)-3-hydroxyacyl]-alpha-D-glucosamine + acetate [RHEA:67816]
  a (3R)-hydroxyacyl-[ACP] = a (2E)-enoyl-[ACP] + H2O [RHEA:13097]
Step 6 of 6: tetraacyldisaccharide 4'-kinase (EC 2.7.1.130). Genes: lpxK (AO498_09075, A0A142EN64)
  a lipid A disaccharide + ATP = a lipid IVA + ADP + H(+) [RHEA:67840]
